Ubiquitin mediated proteolysis - Gymnogyps californianus (California condor)
KEGG pathway gcl04120
Organism: Gymnogyps californianus (California condor) (Eukaryotes > Animals > Birds > Accipitriformes)
The steps and any description are KEGG's general ones. This genome's genes are matched to them by orthology.
Class: Genetic Information Processing > Folding, sorting and degradation

Protein ubiquitination plays an important role in eukaryotic cellular processes. It mainly functions as a signal for 26S proteasome dependent protein degradation. The addition of ubiquitin to proteins being degraded is performed by a reaction cascade consisting of three enzymes, named E1 (ubiquitin activating enzyme), E2 (ubiquitin conjugating enzyme), and E3 (ubiquitin ligase). Each E3 has specificity to its substrate, or proteins to be targeted by ubiquitination. Many E3s are discovered in eukaryotes and they are classified into four types: HECT type, U-box type, single RING-finger type, and multi-subunit RING-finger type. Multi-subunit RING-finger E3s are exemplified by cullin-Rbx E3s and APC/C. They consist of a RING-finger-containing subunit (RBX1 or RBX2) that functions to bind E2s, a scaffold-like cullin molecule, adaptor proteins, and a target recognizing subunit that binds substrates.

Genes:
- 127022943: polyubiquitin-B [K08770]
- UBB (127024420): polyubiquitin-B [K08770]
- UBA52 (127025486): ubiquitin-60S ribosomal protein L40 isoform X1 [K02927]
- RPS27A (127014388): ubiquitin-40S ribosomal protein S27a [K02977]
- UBA7 (127021593): ubiquitin-like modifier-activating enzyme 7 [K03178; EC 6.2.1.45]
- UBA2 (127021171): SUMO-activating enzyme subunit 2 [K10685; EC 6.2.1.45]
- UBA3 (127021653): NEDD8-activating enzyme E1 catalytic subunit isoform X1 [K10686; EC 6.2.1.64]
- UBA6 (127015818): ubiquitin-like modifier-activating enzyme 6 [K10699; EC 6.2.1.45]
- UBE2A (127019593): ubiquitin-conjugating enzyme E2 A isoform X1 [K10573; EC 2.3.2.23]
- UBE2B (127021887): ubiquitin-conjugating enzyme E2 B isoform X1 [K10574; EC 2.3.2.23]
- UBE2C (127023344): ubiquitin-conjugating enzyme E2 C isoform X1 [K06688; EC 2.3.2.23]
- UBE2D3 (127016020): ubiquitin-conjugating enzyme E2 D3 isoform X1 [K06689; EC 2.3.2.23]
- UBE2D1 (127017638): ubiquitin-conjugating enzyme E2 D1 isoform X1 [K06689; EC 2.3.2.23]
- UBE2D2 (127021811): ubiquitin-conjugating enzyme E2 D2 isoform X1 [K06689; EC 2.3.2.23]
- UBE2E1 (127012607): ubiquitin-conjugating enzyme E2 E1 isoform X1 [K20217; EC 2.3.2.23]
- 127012608: ubiquitin-conjugating enzyme E2 E2 [K20217; EC 2.3.2.23]
- UBE2E3 (127018549): ubiquitin-conjugating enzyme E2 E3 [K20217; EC 2.3.2.23]
- UBE2F (127018556): NEDD8-conjugating enzyme UBE2F [K10687; EC 2.3.2.34]
- UBE2G1 (127024428): ubiquitin-conjugating enzyme E2 G1 [K10575; EC 2.3.2.23]
- UBE2G2 (127020272): ubiquitin-conjugating enzyme E2 G2 isoform X1 [K04555; EC 2.3.2.23]
- UBE2H (127018318): ubiquitin-conjugating enzyme E2 H isoform X1 [K10576; EC 2.3.2.23]
- UBE2I (127022289): SUMO-conjugating enzyme UBC9 isoform X1 [K10577]
- UBE2J1 (127014655): ubiquitin-conjugating enzyme E2 J1 isoform X1 [K10578; EC 2.3.2.23]
- UBE2J2 (127024689): ubiquitin-conjugating enzyme E2 J2 [K04554; EC 2.3.2.23]
- UBE2K (127016289): ubiquitin-conjugating enzyme E2 K isoform X1 [K04649; EC 2.3.2.23]
- UBE2L3 (127022897): ubiquitin-conjugating enzyme E2 L3 isoform X1 [K04552; EC 2.3.2.23]
- UBE2N (127012522): ubiquitin-conjugating enzyme E2 N isoform X1 [K10580; EC 2.3.2.23]
- UBE2O (127023945): LOW QUALITY PROTEIN: (E3-independent) E2 ubiquitin-conjugating enzyme [K10581; EC 2.3.2.24]
- UBE2QL1 (127013350): ubiquitin-conjugating enzyme E2Q-like protein 1 [K10582; EC 2.3.2.23]
- UBE2Q2 (127020433): ubiquitin-conjugating enzyme E2 Q2 isoform X1 [K10582; EC 2.3.2.23]
- UBE2Q1 (127027016): ubiquitin-conjugating enzyme E2 Q1 [K10582; EC 2.3.2.23]
- CDC34 (127025471): ubiquitin-conjugating enzyme E2 R1 [K02207; EC 2.3.2.23]
- UBE2R2 (127027301): ubiquitin-conjugating enzyme E2 R2 [K02207; EC 2.3.2.23]
- 127028526: ubiquitin-conjugating enzyme E2 R2 [K02207; EC 2.3.2.23]
- UBE2W (127013711): ubiquitin-conjugating enzyme E2 W isoform X1 [K10688; EC 2.3.2.23, 2.3.2.25]
- UBE2Z (127026605): ubiquitin-conjugating enzyme E2 Z [K10585; EC 2.3.2.23]
- BIRC6 (127014865): LOW QUALITY PROTEIN: baculoviral IAP repeat-containing protein 6 [K10586; EC 2.3.2.23]
- UBE3A (127015165): ubiquitin-protein ligase E3A [K10587; EC 2.3.2.26]
- UBE3B (127022774): ubiquitin-protein ligase E3B [K10588; EC 2.3.2.26]
- UBE3C (127029979): ubiquitin-protein ligase E3C [K10589; EC 2.3.2.26]
- SMURF1 (127022262): E3 ubiquitin-protein ligase SMURF1 isoform X1 [K04678; EC 2.3.2.26]
- SMURF2 (127024137): E3 ubiquitin-protein ligase SMURF2 [K04678; EC 2.3.2.26]
- ITCH (127023130): E3 ubiquitin-protein ligase Itchy homolog isoform X1 [K05632; EC 2.3.2.26]
- WWP1 (127013757): NEDD4-like E3 ubiquitin-protein ligase WWP1 isoform X1 [K05633; EC 2.3.2.26]
- WWP2 (127021087): NEDD4-like E3 ubiquitin-protein ligase WWP2 [K05630; EC 2.3.2.26]
- TRIP12 (127020233): E3 ubiquitin-protein ligase TRIP12 isoform X1 [K10590; EC 2.3.2.26]
- NEDD4 (127020460): E3 ubiquitin-protein ligase NEDD4 isoform X1 [K10591; EC 2.3.2.26]
- NEDD4L (127027072): E3 ubiquitin-protein ligase NEDD4-like [K13305; EC 2.3.2.26]
- UBR5 (127013767): E3 ubiquitin-protein ligase UBR5 [K10593; EC 2.3.2.26]
- HERC1 (127020619): probable E3 ubiquitin-protein ligase HERC1 isoform X1 [K10594; EC 2.3.2.26]
- HERC2 (127023226): E3 ubiquitin-protein ligase HERC2 isoform X1 [K10595; EC 2.3.2.26]
- HERC3 (127016104): probable E3 ubiquitin-protein ligase HERC3 isoform X1 [K10614; EC 2.3.2.26]
- HERC4 (127017512): probable E3 ubiquitin-protein ligase HERC4 [K10615; EC 2.3.2.26]
- UBE4A (127025844): ubiquitin conjugation factor E4 A isoform X1 [K10596; EC 2.3.2.27]
- UBE4B (127024709): ubiquitin conjugation factor E4 B isoform X1 [K10597; EC 2.3.2.27]
- PPIL2 (127022959): RING-type E3 ubiquitin-protein ligase PPIL2 isoform X1 [K10598; EC 5.2.1.8]
- UBOX5 (127015809): LOW QUALITY PROTEIN: RING finger protein 37 [K10600; EC 2.3.2.27]
- MDM2 (127023957): E3 ubiquitin-protein ligase Mdm2 isoform X1 [K06643; EC 2.3.2.27]
- CBL (127025802): E3 ubiquitin-protein ligase CBL isoform X1 [K04707; EC 2.3.2.27]
- CBLB (127016886): E3 ubiquitin-protein ligase CBL-B [K22517; EC 2.3.2.27]
- PRKN (127014119): E3 ubiquitin-protein ligase parkin [K04556; EC 2.3.2.31]
- SIAH1 (127020939): E3 ubiquitin-protein ligase SIAH1 isoform X1 [K04506; EC 2.3.2.27]
- 127020709: protein PML-like [K10054; EC 2.3.2.-]
- PML (127020710): protein PML [K10054; EC 2.3.2.-]
- TRAF6 (127017259): TNF receptor-associated factor 6 isoform X1 [K03175; EC 2.3.2.27]
- MAP3K1 (127027572): mitogen-activated protein kinase kinase kinase 1 isoform X1 [K04416; EC 2.7.11.25]
- 127027897: mitogen-activated protein kinase kinase kinase 1-like [K04416; EC 2.7.11.25]
- COP1 (127018984): LOW QUALITY PROTEIN: E3 ubiquitin-protein ligase COP1 [K10143; EC 2.3.2.27]
- RCHY1 (127016093): RING finger and CHY zinc finger domain-containing protein 1 [K10144; EC 2.3.2.27]
- BIRC2 (127013187): baculoviral IAP repeat-containing protein 2 [K16060]
- XIAP (127019489): E3 ubiquitin-protein ligase XIAP [K04725; EC 2.3.2.27]
- BIRC7 (127023264): baculoviral IAP repeat-containing protein 7 isoform X1 [K16061]
- PIAS1 (127020454): E3 SUMO-protein ligase PIAS1 [K04706; EC 2.3.2.-]
- PIAS2 (127027386): E3 SUMO-protein ligase PIAS2 isoform X1 [K16063; EC 2.3.2.-]
- PIAS3 (127026996): E3 SUMO-protein ligase PIAS3 isoform X1 [K16064; EC 2.3.2.-]
- PIAS4 (127025477): E3 SUMO-protein ligase PIAS4 isoform X1 [K16065; EC 2.3.2.27]
- SYVN1 (127029152): E3 ubiquitin-protein ligase synoviolin [K10601; EC 2.3.2.27]
- NHLRC1 (127012665): E3 ubiquitin-protein ligase NHLRC1 [K10602; EC 2.3.2.27]
- MGRN1 (127022599): E3 ubiquitin-protein ligase MGRN1 isoform X1 [K10604; EC 2.3.2.27]
- BRCA1 (127026385): breast cancer type 1 susceptibility protein isoform X1 [K10605; EC 2.3.2.27]
- FANCL (127014191): E3 ubiquitin-protein ligase FANCL isoform X1 [K10606; EC 2.3.2.27]
- MID1 (127016292): E3 ubiquitin-protein ligase Midline-1 [K08285; EC 2.3.2.27]
- TRIM32 (127023725): E3 ubiquitin-protein ligase TRIM32 [K10607; EC 2.3.2.27]
- TRIM37 (127024281): E3 ubiquitin-protein ligase TRIM37 isoform X1 [K10608; EC 2.3.2.27]
- RBX1 (127022521): E3 ubiquitin-protein ligase RBX1 [K03868; EC 2.3.2.32]
- CUL1 (127012844): cullin-1 isoform X1 [K03347]
- SKP1 (127021889): S-phase kinase-associated protein 1 [K03094]
- BTRC (127017891): F-box/WD repeat-containing protein 1A isoform X1 [K03362]
- FBXW11 (127021864): F-box/WD repeat-containing protein 11 isoform X1 [K03362]
- SKP2 (127027325): S-phase kinase-associated protein 2 [K03875]
- FBXW7 (127016307): F-box/WD repeat-containing protein 7 isoform X1 [K10260]
- 127016938: F-box/WD repeat-containing protein 7-like [K10260]
- 127024652: F-box only protein 2-like [K10099]
- FBXO4 (127027396): F-box only protein 4 [K10291]
- CUL2 (127012523): cullin-2 isoform X1 [K03870]
- ELOC (127013021): elongin-C [K03872]
- ELOB (127018084): LOW QUALITY PROTEIN: elongin-B [K03873]
- VHL (127021435): von Hippel-Lindau disease tumor suppressor [K03871]
- CUL3 (127019951): cullin-3 isoform X1 [K03869]
- KLHL13 (127019837): kelch-like protein 13 isoform X1 [K10447]
- RHOBTB1 (127017643): rho-related BTB domain-containing protein 1 isoform X1 [K07868]
- RHOBTB2 (127025293): rho-related BTB domain-containing protein 2 isoform X1 [K07868]
- CUL4B (127019498): cullin-4B [K10609]
- CUL4A (127029627): cullin-4A isoform X1 [K10609]
- DDB1 (127016600): DNA damage-binding protein 1 [K10610]
- DDB2 (127016714): DNA damage-binding protein 2 isoform X1 [K10140]
- ERCC8 (127027281): DNA excision repair protein ERCC-8 isoform X1 [K10570]
- DET1 (127020835): DET1 homolog [K10571]
- RNF7 (127020046): RING-box protein 2 isoform X1 [K10611]
- CUL5 (127014290): cullin-5 isoform X1 [K10612]
- SOCS1 (127022495): suppressor of cytokine signaling 1 [K04694]
- FBXW8 (127023051): F-box/WD repeat-containing protein 8 [K10264]
- ANAPC11 (127024115): anaphase-promoting complex subunit 11 [K03358]
- ANAPC2 (127023641): LOW QUALITY PROTEIN: anaphase-promoting complex subunit 2 [K03349]
- CDC20 (127018979): cell division cycle protein 20 homolog [K03363]
- FZR1 (127025490): fizzy-related protein homolog isoform X1 [K03364]
- ANAPC1 (127014289): anaphase-promoting complex subunit 1 isoform X1 [K03348]
- CDC27 (127026478): cell division cycle protein 27 homolog isoform X1 [K03350]
- ANAPC4 (127015484): anaphase-promoting complex subunit 4 isoform X1 [K03351]
- ANAPC5 (127022838): anaphase-promoting complex subunit 5 isoform X1 [K03352]
- CDC16 (127026276): cell division cycle protein 16 homolog isoform X1 [K03353]
- ANAPC7 (127022741): anaphase-promoting complex subunit 7 isoform X1 [K03354]
- CDC23 (127022037): cell division cycle protein 23 homolog [K03355]
- ANAPC10 (127015788): anaphase-promoting complex subunit 10 isoform X1 [K03357]
- CDC26 (127023699): anaphase-promoting complex subunit CDC26 [K03359]
- ANAPC13 (127019904): anaphase-promoting complex subunit 13 [K12456]
- ANAPC16 (127017703): anaphase-promoting complex subunit 16 isoform X1 [K25229]
